Minicystis-rosea (paromita98/RECONSTRUCTION-OF-GENOME-SCALE-METABOLIC-MODEL): extended VTC2 cycle
Organism: Minicystis rosea
3 reactions.

reaction | equation | compartment | EC | gene rule | PMID
GDPmannose 3,5-epimerase | GDP-mannose <-> GDP-L-galactose | cytosol | 5.1.3.18 | - | -
rxn07493 | H+ + Phosphate + GDP-L-galactose -> GDP + L-Galactose 1-phosphate | cytosol | 2.7.7.69 | - | -
rxn07487 | GDP-mannose <-> GDP-L-gulose | cytosol | 5.1.3.18 | - | -